# Vesicle trafficking > post-Golgi trafficking > clathrin coated vesicle (CCV) machinery > TPLATE cargo co-adaptor complex > component TASH3

Organism: Petunia axillaris
Source: MapMan bin assignment (PLAZA 5.0)

Genes assigned to this bin (1):
- Peaxi162Scf00322g01517

Identifier: 22.3.1.7.5
Parent bin: Vesicle trafficking > post-Golgi trafficking > clathrin coated vesicle (CCV) machinery > TPLATE cargo co-adaptor complex
